Organism: Nitrososphaera viennensis EN76. Proteins placed by automatic annotation (unreviewed entries).

Member: methylenetetrahydrofolate dehydrogenase (NADP(+)) (EC 1.5.1.5); methenyltetrahydrofolate cyclohydrolase (EC 3.5.4.9). Genes: folD (NVIE_008680, A0A060HIF3)
  (6R)-5,10-methylene-5,6,7,8-tetrahydrofolate + NADP(+) = (6R)-5,10-methenyltetrahydrofolate + NADPH [RHEA:22812]
  (6R)-5,10-methenyltetrahydrofolate + H2O = (6R)-10-formyltetrahydrofolate + H(+) [RHEA:23700]

Pathway: tetrahydrofolate interconversion (one-carbon metabolism) in Nitrososphaera viennensis EN76.
